Cell wall organisation > hemicellulose > xylan > modification and degradation > endo-beta-1,4-xylanase
Eucalyptus grandis, MapMan bin assignment (PLAZA 5.0)

Identifier: 21.2.2.2.4
Parent bin: Cell wall organisation > hemicellulose > xylan > modification and degradation

Genes assigned to this bin (3):
- Eucgr.F00109
- LOC104447810 (endo-1,4-beta-xylanase 1)
- LOC104449224 (endo-1,4-beta-xylanase 1)
